Hydroxycinnamic acid serotonin amides biosynthesis

Organism: Ipomoea triloba
Source: Plant Reactome R-ITR-1119344; GO: obsolete serotonin biosynthetic process from L-tryptophan (GO:0006587)

Inferred computationally, by protein orthology, from the curated rice pathway; names of forms and residue numbers follow that pathway's proteins.

Part of: Secondary metabolism

Steps:

(1) Aromatic-L-amino-acid decarboxylase
L-Trp → CO2 + tryptamine
Compartment: cytosol
Catalysed by: Tryptophan decarboxylase, aromatic-L-amino-acid decarboxylase activity (EC 4.1.1.28)
Where:
  L-Trp = L-tryptophan zwitterion
  Tryptophan decarboxylase = any of Homologues of Tryptophan decarboxylase (LOC_OS08G04560.1), Homologues of Tryptophan decarboxylase (LOC_OS05G43510.1), LOC116003616
  Homologues of Tryptophan decarboxylase (LOC_OS08G04560.1) = any of LOC116010113, LOC116011296
  Homologues of Tryptophan decarboxylase (LOC_OS05G43510.1) = any of LOC115996425, LOC115997242
Leads on, in another pathway, to: Strictosidine synthase (in Secologanin and strictosidine biosynthesis); tryptamine+O2+NADPH->N-hydroxyl-tryptamine+H2O+NADP+ (in IAA biosynthesis I)

Members (5): LOC115996425, LOC115997242, LOC116003616, LOC116010113, LOC116011296